Polypeptide chain elongation in Desulfofundulus salinus

Class: Protein biosynthesis. Proteins placed by automatic annotation (unreviewed entries).

Other members. Genes: efp (D7024_07180, A0A494WTM5)
